EMBL GEMs Limimonas halophila DSM 25584: Histidine metabolism
Organism: Limimonas halophila DSM 25584
14 reactions and 14 genes.
The model file names no subsystems; reactions are grouped by the subsystem or pathway that their identifiers have in BiGG, VMH, KEGG or MetaCyc, so a group may be only a fragment of its pathway.

1. FORGLUIH, EC 3.5.3.13
   2 H+ + H2O + N-Formimidoyl-L-glutamate => Ammonia + N-Formyl-L-glutamate  (cytosol)

2. N-Formyl-L-glutamate amidohydrolase, EC 3.5.1.68
   H2O + N-Formyl-L-glutamate => Formate + L-Glutamate + 2 H+  (cytosol)
   Genes: WP_090020659.1

3. Histidinol-phosphate transaminase, EC 2.6.1.9
   L-Glutamate + 3-(Imidazol-4-yl)-2-oxopropyl phosphate => 2-Oxoglutarate + L-Histidinol phosphate  (cytosol)
   Genes: WP_090021173.1

4. Histidinol-phosphatase, EC 3.1.3.15
   H2O + L-Histidinol phosphate => L-Histidinol + Phosphate  (cytosol)
   Genes: WP_090018384.1 or WP_090019663.1

5. Histidinol dehydrogenase, EC 1.1.1.23
   H2O + L-Histidinol + 2 Nicotinamide adenine dinucleotide => 3 H+ + L-Histidine + 2 Nicotinamide adenine dinucleotide - reduced  (cytosol)
   Genes: WP_090019455.1

6. Histidase r, EC 4.3.1.3
   L-Histidine => Ammonium + Urocanate  (cytosol)
   Genes: WP_090021463.1

7. Urocanase, EC 4.2.1.49
   H2O + Urocanate => 4-Imidazolone-5-propanoate  (cytosol)

8. Phosphoribosylpyrophosphate synthetase, EC 2.7.6.1
   ATP + Alpha-D-Ribose 5-phosphate <=> AMP + H+ + 5-Phospho-alpha-D-ribose 1-diphosphate  (cytosol)
   Genes: WP_090018269.1 or WP_090018512.1

9. ATP phosphoribosyltransferase, EC 2.4.2.17
   ATP + 5-Phospho-alpha-D-ribose 1-diphosphate => Diphosphate + 1-(5-Phosphoribosyl)-ATP  (cytosol)
   Genes: WP_090019454.1

10. Phosphoribosyl-ATP pyrophosphatase, EC 3.6.1.31
   H2O + 1-(5-Phosphoribosyl)-ATP => H+ + Diphosphate + 1-(5-Phosphoribosyl)-AMP  (cytosol)
   Genes: WP_090019658.1

11. Phosphoribosyl-AMP cyclohydrolase, EC 3.5.4.19
   H2O + 1-(5-Phosphoribosyl)-AMP => 1-(5-Phosphoribosyl)-5-[(5-phosphoribosylamino)methylideneamino]imidazole-4-carboxamide  (cytosol)
   Genes: WP_090018233.1

12. 1-(5-phosphoribosyl)-5-[(5-phosphoribosylamino)methylideneamino)imidazole-4-carboxamide isomerase, EC 5.3.1.16
   1-(5-Phosphoribosyl)-5-[(5-phosphoribosylamino)methylideneamino]imidazole-4-carboxamide <=> 5-[(5-phospho-1-deoxyribulos-1-ylamino)methylideneamino]-1-(5-phosphoribosyl)imidazole-4-carboxamide  (cytosol)
   Genes: WP_090019660.1

13. Imidazole-glycerol-3-phosphate synthase, EC 4.1.3.-
   L-Glutamine + 5-[(5-phospho-1-deoxyribulos-1-ylamino)methylideneamino]-1-(5-phosphoribosyl)imidazole-4-carboxamide => 5-Amino-1-(5-Phospho-D-ribosyl)imidazole-4-carboxamide + D-erythro-1-(Imidazol-4-yl)glycerol 3-phosphate + L-Glutamate + H+  (cytosol)
   Genes: WP_090019659.1 and WP_090019662.1

14. Imidazoleglycerol-phosphate dehydratase, EC 4.2.1.19
   D-erythro-1-(Imidazol-4-yl)glycerol 3-phosphate => H2O + 3-(Imidazol-4-yl)-2-oxopropyl phosphate  (cytosol)
   Genes: WP_090019663.1